Pinene, camphor and geraniol degradation - Sneathiella marina
KEGG pathway snea00907
Organism: Sneathiella marina (Prokaryotes > Bacteria > Alphaproteobacteria > Sneathiella)
Derived from the reference map by orthology, which does not show that the pathway is active here.
Class: Metabolism > Metabolism of terpenoids and polyketides

Reactions
- Geranoyl-CoA => 3-(4-Methylpent-3-en-1-yl)pent-2-enedioyl-CoA. ATP + Geranoyl-CoA + HCO3- <=> ADP + Orthophosphate + 3-(4-Methylpent-3-en-1-yl)pent-2-enedioyl-CoA (R03494, EC 6.4.1.5). Catalysed by geranyl-CoA carboxylase alpha subunit: NBZ79_02300, NBZ79_05710, NBZ79_16375; geranyl-CoA carboxylase beta subunit: NBZ79_05715, NBZ79_16380.
- 3-(4-Methylpent-3-en-1-yl)pent-2-enedioyl-CoA => 3-Hydroxy-3-(4-methylpent-3-en-1-yl)glutaryl-CoA. 3-Hydroxy-3-(4-methylpent-3-en-1-yl)glutaryl-CoA <=> 3-(4-Methylpent-3-en-1-yl)pent-2-enedioyl-CoA + H2O (R03493, EC 4.2.1.57). Catalysed by isohexenylglutaconyl-CoA hydratase: NBZ79_16340.
- 3-Hydroxy-3-(4-methylpent-3-en-1-yl)glutaryl-CoA => 7-Methyl-3-oxo-6-octenoyl-CoA. 3-Hydroxy-3-(4-methylpent-3-en-1-yl)glutaryl-CoA <=> 7-Methyl-3-oxo-6-octenoyl-CoA + Acetate (R08090, EC 4.1.3.4). Catalysed by hydroxymethylglutaryl-CoA lyase: NBZ79_13610.
- 7-Methyl-3-oxo-6-octenoyl-CoA => 5-Methylhex-4-enoyl-CoA. 7-Methyl-3-oxo-6-octenoyl-CoA + CoA <=> 5-Methylhex-4-enoyl-CoA + Acetyl-CoA (R08091, EC 2.3.1.16). Catalysed by acetyl-CoA acyltransferase: NBZ79_02220, NBZ79_17845.
- (2E)-5-Methylhexa-2,4-dienoyl-CoA => 3-Hydroxy-5-methylhex-4-enoyl-CoA. (2E)-5-Methylhexa-2,4-dienoyl-CoA + H2O <=> 3-Hydroxy-5-methylhex-4-enoyl-CoA (R08093, EC 4.2.1.17). Catalysed by enoyl-CoA hydratase: NBZ79_19530.
- 5-Methyl-3-oxo-4-hexenoyl-CoA => 3-Methylcrotonyl-CoA. 5-Methyl-3-oxo-4-hexenoyl-CoA + CoA <=> 3-Methylcrotonyl-CoA + Acetyl-CoA (R08095, EC 2.3.1.16). Catalysed by acetyl-CoA acyltransferase: NBZ79_02220, NBZ79_17845.
- cis-2-Methyl-5-isopropylhexa-2,5-dienoyl-CoA => 3-Hydroxy-2,6-dimethyl-5-methylene-heptanoyl-CoA. cis-2-Methyl-5-isopropylhexa-2,5-dienoyl-CoA + H2O <=> 3-Hydroxy-2,6-dimethyl-5-methylene-heptanoyl-CoA (R06411, EC 4.2.1.17). Catalysed by enoyl-CoA hydratase: NBZ79_19530.
- trans-2-Methyl-5-isopropylhexa-2,5-dienoyl-CoA => 3-Hydroxy-2,6-dimethyl-5-methylene-heptanoyl-CoA. trans-2-Methyl-5-isopropylhexa-2,5-dienoyl-CoA + H2O <=> 3-Hydroxy-2,6-dimethyl-5-methylene-heptanoyl-CoA (R06412, EC 4.2.1.17). Catalysed by enoyl-CoA hydratase: NBZ79_19530.
- Links (R)-(+)-Citronellal and Citronellate. (R)-(+)-Citronellal + NAD+ + H2O <=> Citronellate + NADH + H+ (R08087, EC 1.2.1.-). Catalysed by citronellol/citronellal dehydrogenase: NBZ79_02310; citronellol/citronellal dehydrogenase: NBZ79_07995.
- Citronellyl-CoA => Geranoyl-CoA. Citronellyl-CoA + Acceptor <=> Geranoyl-CoA + Reduced acceptor (R08089, EC 1.3.99.-). Catalysed by citronellyl-CoA dehydrogenase: NBZ79_02305, NBZ79_16350, NBZ79_19170.
- Links (S)-(-)-Citronellal and Citronellate. (S)-(-)-Citronellal + NAD+ + H2O <=> Citronellate + NADH + H+ (R08096, EC 1.2.1.-). Catalysed by citronellol/citronellal dehydrogenase: NBZ79_02310; citronellol/citronellal dehydrogenase: NBZ79_07995.
- Links beta-Citronellol and (R)-(+)-Citronellal. beta-Citronellol + NAD+ <=> (R)-(+)-Citronellal + NADH + H+ (R10125, EC 1.1.1.-). Catalysed by citronellol/citronellal dehydrogenase: NBZ79_02310; citronellol/citronellal dehydrogenase: NBZ79_07995.
- Links (-)-Citronellol and (S)-(-)-Citronellal. (-)-Citronellol + NAD+ <=> (S)-(-)-Citronellal + NADH + H+ (R10126, EC 1.1.1.-). Catalysed by citronellol/citronellal dehydrogenase: NBZ79_02310; citronellol/citronellal dehydrogenase: NBZ79_07995.
